A KEGG organism pathway
Organism: Azospirillum lipoferum (Prokaryotes > Bacteria > Alphaproteobacteria > Azospirillum)
Derived from the reference map by orthology, which does not show that the pathway is active here.

Reactions
UDP-N-acetyl-alpha-D-glucosamine => UDP-N-acetyl-3-(1-carboxyvinyl)-D-glucosamine. Phosphoenolpyruvate + UDP-N-acetyl-alpha-D-glucosamine <=> UDP-N-acetyl-3-(1-carboxyvinyl)-D-glucosamine + Orthophosphate (R00660, EC 2.5.1.7). Catalysed by UDP-N-acetylglucosamine 1-carboxyvinyltransferase: murA (AZOLI_2260).
UDP-N-acetyl-3-(1-carboxyvinyl)-D-glucosamine => UDP-N-acetylmuramate. UDP-N-acetylmuramate + NAD+ <=> UDP-N-acetyl-3-(1-carboxyvinyl)-D-glucosamine + NADH + H+ (R03191, EC 1.3.1.98). Catalysed by UDP-N-acetylmuramate dehydrogenase: murB (AZOLI_2133).
UDP-N-acetylmuramate => UDP-N-acetylmuramoyl-L-alanine. ATP + UDP-N-acetylmuramate + L-Alanine <=> ADP + Orthophosphate + UDP-N-acetylmuramoyl-L-alanine (R03193, EC 6.3.2.8). Catalysed by UDP-N-acetylmuramate--alanine ligase: murC (AZOLI_2132).
UDP-N-acetylmuramoyl-L-alanine => UDP-N-acetylmuramoyl-L-alanyl-D-glutamate. ATP + UDP-N-acetylmuramoyl-L-alanine + D-Glutamate <=> ADP + Orthophosphate + UDP-N-acetylmuramoyl-L-alanyl-D-glutamate (R02783, EC 6.3.2.9). Catalysed by UDP-N-acetylmuramoylalanine--D-glutamate ligase: murD (AZOLI_2128).
UDP-N-acetylmuramoyl-L-alanyl-gamma-D-glutamyl-L-lysine + D-Alanyl-D-alanine => UDPMurNAc(oyl-L-Ala-D-gamma-Glu-L-Lys-D-Ala-D-Ala). ATP + UDP-N-acetylmuramoyl-L-alanyl-gamma-D-glutamyl-L-lysine + D-Alanyl-D-alanine <=> ADP + Orthophosphate + UDPMurNAc(oyl-L-Ala-D-gamma-Glu-L-Lys-D-Ala-D-Ala) (R04573, EC 6.3.2.10). Catalysed by UDP-N-acetylmuramoyl-tripeptide--D-alanyl-D-alanine ligase: murF (AZOLI_2126).
UDPMurNAc(oyl-L-Ala-D-gamma-Glu-L-Lys-D-Ala-D-Ala) + di-trans,poly-cis-Undecaprenyl phosphate => MurAc(oyl-L-Ala-D-gamma-Glu-L-Lys-D-Ala-D-Ala)-diphospho-undecaprenol. UDPMurNAc(oyl-L-Ala-D-gamma-Glu-L-Lys-D-Ala-D-Ala) + di-trans,poly-cis-Undecaprenyl phosphate <=> UMP + MurAc(oyl-L-Ala-D-gamma-Glu-L-Lys-D-Ala-D-Ala)-diphospho-undecaprenol (R05629, EC 2.7.8.13). Catalysed by phospho-N-acetylmuramoyl-pentapeptide-transferase: mraY (AZOLI_2127).
MurAc(oyl-L-Ala-D-gamma-Glu-L-Lys-D-Ala-D-Ala)-diphospho-undecaprenol => Undecaprenyl-diphospho-N-acetylmuramoyl-(N-acetylglucosamine)-L-alanyl-gamma-D-glutamyl-L-lysyl-D-alanyl-D-alanine. MurAc(oyl-L-Ala-D-gamma-Glu-L-Lys-D-Ala-D-Ala)-diphospho-undecaprenol + UDP-N-acetyl-alpha-D-glucosamine <=> Undecaprenyl-diphospho-N-acetylmuramoyl-(N-acetylglucosamine)-L-alanyl-gamma-D-glutamyl-L-lysyl-D-alanyl-D-alanine + UDP (R05662, EC 2.4.1.227). Catalysed by UDP-N-acetylglucosamine--N-acetylmuramyl-(pentapeptide) pyrophosphoryl-undecaprenol N-acetylglucosamine transferase: murG (AZOLI_2130).
UDP-N-acetylmuramoyl-L-alanyl-D-glutamate => UDP-N-acetylmuramoyl-L-alanyl-gamma-D-glutamyl-meso-2,6-diaminopimelate. ATP + UDP-N-acetylmuramoyl-L-alanyl-D-glutamate + meso-2,6-Diaminoheptanedioate <=> ADP + Orthophosphate + UDP-N-acetylmuramoyl-L-alanyl-gamma-D-glutamyl-meso-2,6-diaminopimelate (R02788, EC 6.3.2.13). Catalysed by UDP-N-acetylmuramoyl-L-alanyl-D-glutamate--2,6-diaminopimelate ligase: murE (AZOLI_2125).
UDP-N-acetylmuramoyl-L-alanyl-gamma-D-glutamyl-meso-2,6-diaminopimelate + D-Alanyl-D-alanine => UDP-N-acetylmuramoyl-L-alanyl-D-glutamyl-6-carboxy-L-lysyl-D-alanyl-D-alanine. ATP + UDP-N-acetylmuramoyl-L-alanyl-gamma-D-glutamyl-meso-2,6-diaminopimelate + D-Alanyl-D-alanine <=> ADP + Orthophosphate + UDP-N-acetylmuramoyl-L-alanyl-D-glutamyl-6-carboxy-L-lysyl-D-alanyl-D-alanine (R04617, EC 6.3.2.10). Catalysed by UDP-N-acetylmuramoyl-tripeptide--D-alanyl-D-alanine ligase: murF.
UDP-N-acetylmuramoyl-L-alanyl-D-glutamyl-6-carboxy-L-lysyl-D-alanyl-D-alanine + di-trans,poly-cis-Undecaprenyl phosphate => Undecaprenyl-diphospho-N-acetylmuramoyl-L-alanyl-D-glutamyl-meso-2,6-diaminopimeloyl-D-alanyl-D-alanine. UDP-N-acetylmuramoyl-L-alanyl-D-glutamyl-6-carboxy-L-lysyl-D-alanyl-D-alanine + di-trans,poly-cis-Undecaprenyl phosphate <=> UMP + Undecaprenyl-diphospho-N-acetylmuramoyl-L-alanyl-D-glutamyl-meso-2,6-diaminopimeloyl-D-alanyl-D-alanine (R05630, EC 2.7.8.13). Catalysed by phospho-N-acetylmuramoyl-pentapeptide-transferase: mraY.
Undecaprenyl-diphospho-N-acetylmuramoyl-L-alanyl-D-glutamyl-meso-2,6-diaminopimeloyl-D-alanyl-D-alanine => Undecaprenyl-diphospho-N-acetylmuramoyl-(N-acetylglucosamine)-L-alanyl-D-glutamyl-meso-2,6-diaminopimeloyl-D-alanyl-D-alanine. Undecaprenyl-diphospho-N-acetylmuramoyl-L-alanyl-D-glutamyl-meso-2,6-diaminopimeloyl-D-alanyl-D-alanine + UDP-N-acetyl-alpha-D-glucosamine <=> Undecaprenyl-diphospho-N-acetylmuramoyl-(N-acetylglucosamine)-L-alanyl-D-glutamyl-meso-2,6-diaminopimeloyl-D-alanyl-D-alanine + UDP (R05032, EC 2.4.1.227). Catalysed by UDP-N-acetylglucosamine--N-acetylmuramyl-(pentapeptide) pyrophosphoryl-undecaprenol N-acetylglucosamine transferase: murG.
UDP-N-acetyl-3-(1-carboxyvinyl)-D-glucosamine => UDP-N-acetylmuramate. UDP-N-acetylmuramate + NADP+ <=> UDP-N-acetyl-3-(1-carboxyvinyl)-D-glucosamine + NADPH + H+ (R03192, EC 1.3.1.98). Catalysed by UDP-N-acetylmuramate dehydrogenase: murB.
D-Alanine <=> D-Alanyl-D-alanine. ATP + 2 D-Alanine <=> ADP + Orthophosphate + D-Alanyl-D-alanine (R01150, EC 6.3.2.4). Catalysed by D-alanine-D-alanine ligase: ddlB (AZOLI_2134).
trans,trans-Farnesyl diphosphate => di-trans,poly-cis-Undecaprenyl diphosphate. trans,trans-Farnesyl diphosphate + 8 Isopentenyl diphosphate <=> di-trans,poly-cis-Undecaprenyl diphosphate + 8 Diphosphate (R06447, EC 2.5.1.31). Catalysed by undecaprenyl diphosphate synthase: uppS (AZOLI_1074).
di-trans,poly-cis-Undecaprenyl diphosphate => di-trans,poly-cis-Undecaprenyl phosphate. di-trans,poly-cis-Undecaprenyl diphosphate + H2O <=> di-trans,poly-cis-Undecaprenyl phosphate + Orthophosphate (R05627, EC 3.6.1.27). Catalysed by undecaprenyl-diphosphatase: uppP (AZOLI_2886).

Other genes on the map
mtgA (AZOLI_2509): biosynthetic peptidoglycan transglycosylase [K03814; EC 2.4.99.28]
AZOLI_0012: Penicillin-binding transpeptidase [K05366; EC 2.4.99.28, 3.4.16.4]
AZOLI_0388: Peptidoglycan glycosyltransferase (penicillin-binding protein 1A) [K05366; EC 2.4.99.28, 3.4.16.4]
pbpC (AZOLI_1533): Penicillin-binding transpeptidase [K05367; EC 2.4.99.28]
ftsW (AZOLI_2129): Cell division protein FtsW [K03588; EC 2.4.99.28]
mrdB (AZOLI_p10649): cell wall shape-determining protein [K05837; EC 2.4.99.28]
mrdA (AZOLI_2231): transpeptidase involved in peptidoglycan synthesis [K05515; EC 3.4.16.4]
ftsI (AZOLI_2124): division-specific transpeptidase [K03587; EC 3.4.16.4]
AZOLI_0591: Putative D-alanyl-D-alanine carboxypeptidase [K07258; EC 3.4.16.4]
dacC (AZOLI_1721): D-alanyl-D-alanine carboxypeptidase [K07258; EC 3.4.16.4]
AZOLI_p40004: putative D-Ala-D-Ala carboxypeptidase C (Peptidase S13 family) [K07259; EC 3.4.16.4, 3.4.21.-]

Name of this pathway: Peptidoglycan biosynthesis - Azospirillum lipoferum
KEGG pathway ali00550
Class: Metabolism > Glycan biosynthesis and metabolism

Peptidoglycan is a macromolecule made of long aminosugar strands cross-linked by short peptides. It forms the cell wall in bacteria surrounding the cytoplasmic membrane. The glycan strands are typically comprised of repeating N-acetylglucosamine (GlcNAc) and N-acetylmuramic acid (MurNAc) disaccharides. Each MurNAc is linked to a peptide of three to five amino acid residues. Disaccharide subunits are first assembled on the cytoplasmic side of the bacterial membrane on a polyisoprenoid anchor (lipid I and II). Polymerization of disaccharide subunits by transglycosylases and cross-linking of glycan strands by transpeptidases occur on the other side of the membrane. Bacterial cell wall biosynthesis inhibitors form a major class of antibiotics.
